Pyruvate fermentation in Pradoshia eiseniae

Class: Fermentation. Proteins placed by automatic annotation (unreviewed entries).

Sub-pathway: formate from pyruvate
Step 1 of 1: formate C-acetyltransferase (EC 2.3.1.54). Genes: CYL18_16485 (A0A2S7MWD0)
  formate + acetyl-CoA = pyruvate + CoA [RHEA:11844]
